Teichoic acid biosynthesis - Streptomyces nitrosporeus
KEGG pathway snk00552
Organism: Streptomyces nitrosporeus (Prokaryotes > Bacteria > Actinomycetota > Streptomyces)
Derived from the reference map by orthology, which does not show that the pathway is active here.
Class: Metabolism > Glycan biosynthesis and metabolism

Reactions:
di-trans,poly-cis-Undecaprenyl diphosphate => di-trans,poly-cis-Undecaprenyl phosphate. di-trans,poly-cis-Undecaprenyl diphosphate + H2O <=> di-trans,poly-cis-Undecaprenyl phosphate + Orthophosphate (R05627, EC 3.6.1.27). Catalysed by undecaprenyl-diphosphatase: CP967_30080; undecaprenyl-diphosphatase: CP967_15805.
UDP-N-acetyl-D-glucosamine + di-trans,poly-cis-Undecaprenyl phosphate => N-Acetyl-alpha-D-glucosaminyl-diphospho-ditrans,octacis-undecaprenol. UDP-N-acetyl-D-glucosamine + di-trans,poly-cis-Undecaprenyl phosphate <=> N-Acetyl-alpha-D-glucosaminyl-diphospho-ditrans,octacis-undecaprenol + UMP (R12859, EC 2.7.8.33). Catalysed by UDP-GlcNAc:undecaprenyl-phosphate/decaprenyl-phosphate GlcNAc-1-phosphate transferase: CP967_10070.
CDP-glycerol + 4-O-[(2R)-1-Glycerophospho]-N-acetyl-beta-D-mannosaminyl-(1->4)-N-acetyl-alpha-D-glucosaminyl-diphospho-ditrans,octacis-undecaprenol => PolyGroP-WTA. n CDP-glycerol + 4-O-[(2R)-1-Glycerophospho]-N-acetyl-beta-D-mannosaminyl-(1->4)-N-acetyl-alpha-D-glucosaminyl-diphospho-ditrans,octacis-undecaprenol <=> n CMP + PolyGroP-WTA (R12861, EC 2.7.8.12). Catalysed by CDP-glycerol glycerophosphotransferase: CP967_21305, CP967_21310, CP967_21325, CP967_21330, CP967_23335.
